(R,R)-butane-2,3-diol biosynthesis in Pectinatus cerevisiiphilus

Class: Polyol metabolism. Proteins placed by automatic annotation (unreviewed entries).

Sub-pathway: (R,R)-butane-2,3-diol from pyruvate
Step 2 of 3: acetolactate decarboxylase (EC 4.1.1.5). Genes: EDC37_1136 (A0A4R3K4S8), EDC37_1084 (A0A4R3K7W7)
  (2S)-2-acetolactate + H(+) = (R)-acetoin + CO2 [RHEA:21580]
